Pyridoxine 5'-phosphate biosynthesis in Bucco capensis

Class: Cofactor biosynthesis. Proteins placed by automatic annotation (unreviewed entries).

Sub-pathway: pyridoxine 5'-phosphate from D-erythrose 4-phosphate
Step 3 of 5: phosphoserine transaminase (EC 2.6.1.52). Genes: Psat1 (BUCCAP_R04231, A0A7K9IAE0)
  O-phospho-L-serine + 2-oxoglutarate = 3-phosphooxypyruvate + L-glutamate [RHEA:14329]
